Coenzyme A biosynthesis in Mycetocola zhujimingii

Class: Cofactor biosynthesis. Proteins placed by automatic annotation (unreviewed entries).

Sub-pathway: CoA from (R)-pantothenate
Step 1 of 5: pantothenate kinase (EC 2.7.1.33). Genes: coaA (DF223_08725, A0A2U1TDS5)
  (R)-pantothenate + ATP = (R)-4'-phosphopantothenate + ADP + H(+) [RHEA:16373]
Step 3 of 5: phosphopantothenoylcysteine decarboxylase (EC 4.1.1.36); phosphopantothenate--cysteine ligase (CTP) (EC 6.3.2.5). Genes: coaBC (DF223_01120, A0A2U1TIH4)
  N-[(R)-4-phosphopantothenoyl]-L-cysteine + H(+) = (R)-4'-phosphopantetheine + CO2 [RHEA:16793]
  (R)-4'-phosphopantothenate + L-cysteine + CTP = N-[(R)-4-phosphopantothenoyl]-L-cysteine + CMP + diphosphate + H(+) [RHEA:19397]
Step 4 of 5: pantetheine-phosphate adenylyltransferase (EC 2.7.7.3). Genes: coaD (DF223_02855, A0A2U1THC3)
  (R)-4'-phosphopantetheine + ATP + H(+) = 3'-dephospho-CoA + diphosphate [RHEA:19801]
Step 5 of 5: dephospho-CoA kinase (EC 2.7.1.24). Genes: coaE (DF223_00890, A0A2U1TGD1)
  3'-dephospho-CoA + ATP = ADP + CoA + H(+) [RHEA:18245]
